Molybdopterin biosynthesis in Arthrospira sp. SRM16

Class: Cofactor biosynthesis. Proteins placed by automatic annotation (unreviewed entries).

Member: GTP 3',8-cyclase (EC 4.1.99.22). Genes: A-MoaA (A0A4D8UR27)
  GTP + AH2 + S-adenosyl-L-methionine = (8S)-3',8-cyclo-7,8-dihydroguanosine 5'-triphosphate + 5'-deoxyadenosine + L-methionine + A + H(+) [RHEA:49576]
